Organism: Lodderomyces parapsilosis CDC317. Proteins placed by automatic annotation (unreviewed entries).

Sub-pathway: phosphatidylglycerol from CDP-diacylglycerol
Step 1 of 2: CDP-diacylglycerol--glycerol-3-phosphate 1-phosphatidyltransferase (EC 2.7.8.5). Genes: CPAR2_805350 (G8BAB3)
  a CDP-1,2-diacyl-sn-glycerol + sn-glycerol 3-phosphate = a 1,2-diacyl-sn-glycero-3-phospho-(1'-sn-glycero-3'-phosphate) + CMP + H(+) [RHEA:12593]

Pathway: phosphatidylglycerol biosynthesis (phospholipid metabolism) in Lodderomyces parapsilosis CDC317.
